Vesicle trafficking > post-Golgi trafficking > clathrin coated vesicle (CCV) machinery > AP-4 vacuole cargo adaptor complex > large subunit beta (AP4B)
Lonicera japonica, MapMan bin assignment (PLAZA 5.0)

Identifier: 22.3.1.5.2
Parent bin: Vesicle trafficking > post-Golgi trafficking > clathrin coated vesicle (CCV) machinery > AP-4 vacuole cargo adaptor complex

Genes assigned to this bin (1):
- Lj8C604G10
